Organism: Drosophila ananassae. Proteins placed by automatic annotation (unreviewed entries).

Member: succinate-semialdehyde dehydrogenase (NAD(+)) (EC 1.2.1.24); succinate-semialdehyde dehydrogenase [NAD(P)(+)] (EC 1.2.1.16). Genes: Dana\GF17265 (GF17265, B3LZ25)
  succinate semialdehyde + NAD(+) + H2O = succinate + NADH + 2 H(+) [RHEA:13217]

Pathway: 4-aminobutanoate degradation (amino-acid degradation) in Drosophila ananassae.
